Valine, leucine, and isoleucine metabolism in Actinomadura hibisca NBRC 15177
Subsystem of EMBL GEMs Actinomadura hibisca NBRC 15177, a genome-scale metabolic model of Actinomadura hibisca NBRC 15177. It holds 20 reactions and 22 genes.
The model file names no subsystems; reactions are grouped by the subsystem or pathway that their identifiers have in BiGG, VMH, KEGG or MetaCyc, so a group may be only a fragment of its pathway.

1. 3-hydroxyisobutyryl-CoA hydrolase, EC 3.1.2.4
   H2O + (S)-3-Hydroxyisobutyryl-CoA -> CoA + H+ + 3-Hydroxy-2-methylpropanoate  (cytosol)

2. 3-hydroxyisobutyrate dehydrogenase, EC 1.1.1.35
   NAD+ + 3-Hydroxy-2-methylpropanoate -> H+ + NADH + (S)-Methylmalonate semialdehyde  (cytosol)
   Genes: WP_067479419.1

3. Acetolactate synthase, EC 2.2.1.6
   H+ + 2 Pyruvate -> (S)-2-Acetolactate + CO2  (cytosol)
   Genes: (WP_067481565.1 and WP_067481567.1) or (WP_067481567.1 and WP_067490280.1)

4. Acyl CoA dehydrogenase  isobutyryl CoA, EC 1.3.99.2
   O2 + 2 Isobutyryl-CoA -> 2 H2O + 2 2-Methylprop-2-enoyl-CoA  (cytosol)
   Genes: WP_067474290.1 or WP_067480786.1

5. Dihydroxy-acid dehydratase (2,3-dihydroxy-3-methylbutanoate), EC 4.2.1.9
   (R)-2,3-Dihydroxy-3-methylbutanoate -> 3-Methyl-2-oxobutanoate + H2O  (cytosol)
   Genes: WP_067472499.1 or WP_067477668.1

6. 2-isopropylmalate synthase, EC 2.3.3.13
   3-Methyl-2-oxobutanoate + Acetyl-CoA + H2O -> 3-Carboxy-3-hydroxy-4-methylpentanoate + CoA + H+  (cytosol)
   Genes: WP_067479769.1 or WP_067481595.1 or WP_083983691.1

7. 2-isopropylmalate hydratase, EC 4.2.1.33
   2-Isopropylmaleate + H2O <-> 3-Carboxy-3-hydroxy-4-methylpentanoate  (cytosol)
   Genes: WP_067481643.1 and WP_067481645.1

8. Valine dehydrogenase, EC 1.4.1.23, 1.4.1.9
   H2O + NAD+ + L-Valine <-> 3-Methyl-2-oxobutanoate + H+ + NADH + Ammonium  (cytosol)
   Genes: WP_067484974.1

9. Valine transaminase, EC 2.6.1.6
   2-Oxoglutarate + L-Valine <-> 3-Methyl-2-oxobutanoate + L-Glutamate  (cytosol)
   Genes: WP_067478660.1 or WP_067481593.1 or WP_067485471.1

10. Isoleucine transaminase, EC 2.6.1.42
   2-Oxoglutarate + L-Isoleucine <-> (S)-3-Methyl-2-oxopentanoate + L-Glutamate  (cytosol)
   Genes: WP_067478660.1 or WP_067481593.1 or WP_067485471.1

11. Leucine transaminase, EC 2.6.1.67
   2-Oxoglutarate + L-Leucine <-> 4-Methyl-2-oxopentanoate + L-Glutamate  (cytosol)
   Genes: WP_067481593.1 or WP_067485471.1

12. Leucine transaminase (irreversible), EC 2.6.1.67
   4-Methyl-2-oxopentanoate + L-Glutamate -> 2-Oxoglutarate + L-Leucine  (cytosol)
   Genes: WP_067478660.1

13. L leucine dehydrogenase, EC 1.4.1.9
   H2O + L-Leucine + NAD+ <-> 4-Methyl-2-oxopentanoate + H+ + NADH + Ammonium  (cytosol)
   Genes: WP_067484974.1

14. 3-isopropylmalate dehydrogenase, EC 1.1.1.85
   3-Carboxy-2-hydroxy-4-methylpentanoate + NAD+ -> 3-Carboxy-4-methyl-2-oxopentanoate + H+ + NADH  (cytosol)
   Genes: WP_067481591.1

15. 2-Oxo-4-methyl-3-carboxypentanoate decarboxylation, EC 1.1.1.85
   3-Carboxy-4-methyl-2-oxopentanoate + H+ -> 4-Methyl-2-oxopentanoate + CO2  (cytosol)
   Genes: none (spontaneous)

16. 3-isopropylmalate dehydratase, EC 4.2.1.33
   3-Carboxy-2-hydroxy-4-methylpentanoate <-> 2-Isopropylmaleate + H2O  (cytosol)
   Genes: WP_067481643.1 and WP_067481645.1

17. L-threonine deaminase, EC 4.3.1.19
   L-Threonine -> 2-Oxobutanoate + Ammonium  (cytosol)
   Genes: WP_067476754.1 or WP_067480267.1 or WP_067490865.1

18. 2-aceto-2-hydroxybutanoate synthase, EC 2.2.1.6
   2-Oxobutanoate + H+ + Pyruvate -> (S)-2-Aceto-2-hydroxybutanoate + CO2  (cytosol)

19. Ketol-acid reductoisomerase (2-Acetolactate), EC 1.1.1.86
   (S)-2-Aceto-2-hydroxybutanoate + H+ + NADPH <-> (R)-2,3-Dihydroxy-3-methylpentanoate + NADP+  (cytosol)
   Genes: WP_067481753.1

20. Dihydroxy-acid dehydratase (2,3-dihydroxy-3-methylpentanoate), EC 4.2.1.9
   (R)-2,3-Dihydroxy-3-methylpentanoate -> (S)-3-Methyl-2-oxopentanoate + H2O  (cytosol)
   Genes: WP_067472499.1 or WP_067477668.1

Genes: WP_067481565.1, WP_067481567.1, WP_067490280.1, WP_067474290.1, WP_067480786.1, WP_067472499.1, WP_067477668.1, WP_067479419.1, WP_067478660.1, WP_067481593.1, WP_067485471.1, WP_067481591.1, WP_067481643.1, WP_067481645.1, WP_067479769.1, WP_067481595.1, WP_083983691.1, WP_067481753.1, WP_067484974.1, WP_067476754.1, WP_067480267.1, WP_067490865.1